BLOC1S1: predicted functional interactions
Reactome functional interaction network. Organism: Homo sapiens.

- BLOC1S1 has a predicted functional interaction (classifier score) with BLOC1S2 (0.88), BLOC1S5 (0.93), KXD1 (0.94), SNAPIN (0.89).